Organism: Marchantia polymorpha
Source: MapMan bin assignment (MapMan store resource 538)

Contractile complex (5):
mapoly0001s0328, mapoly0029s0085, mapoly0048s0025, mapoly0064s0104, mapoly0079s0059

Spatial regulation (4):
mapoly0021s0017 mapoly0022s0159 mapoly0042s0122 mapoly0058s0047

Thylakoid organisation (9):
mapoly0002s0267, mapoly0010s0156, mapoly0031s0147, mapoly0050s0087, mapoly0052s0014, mapoly0058s0048, mapoly0098s0038, mapoly0136s0003, mapoly0186s0009

Separation (2):
mapoly0099s0038, mapoly0002s0145

Plastidic peptidoglycan system (12):
mapoly0001s0010, mapoly0032s0102, mapoly0001s0484, mapoly0014s0012, mapoly0091s0082, mapoly0040s0082, mapoly0082s0057, mapoly0266s0003, mapoly0099s0027, mapoly0081s0037, mapoly0014s0018, mapoly0106s0042

MapMan bin: Cell division > plastid division
Identifier: 13.5
Parent bin: Cell division
Child terms with annotated genes: Cell division > plastid division > contractile complex (5); Cell division > plastid division > spatial regulation (4); Cell division > plastid division > thylakoid organisation (9); Cell division > plastid division > plastid separation (2); Cell division > plastid division > plastidic peptidoglycan system (12)
